# Pfdn2
Organism: Rattus norvegicus (translated from human by orthology)
Evidence: text mining, prediction, high-throughput screens or automatic expansion of pathway diagrams; not curated as such by hand
Identifier: B0BN18
Protein name: Prefoldin subunit 2

Text-mined or predicted regulation:
Transcription factors without a cited paper, each regulates transcription of Pfdn2: E2f4 [ARACNe-GTEx, PAZAR, DoRothEA confidence D]; Fos, Mitf [PAZAR, DoRothEA confidence D]